# Lipid metabolism > lipid degradation > phospholipase activities > phospholipase A2 activities

Organism: Glycine max
Source: MapMan bin assignment (PLAZA 5.0)

Lipid metabolism > lipid degradation > phospholipase activities > phospholipase A2 activities > phospholipase A2 (sPLA2) (5):
- LOC100500260 (uncharacterized LOC100500260)
- LOC100527431 (phospholipase A2)
- LOC100781229 (probable phospholipase A2 homolog 1-like)
- LOC100787294 (phospholipase A2 homolog 3-like)
- LOC100797904 (phospholipase A2 homolog 3-like)

Lipid metabolism > lipid degradation > phospholipase activities > phospholipase A2 activities > phospholipase A2 (pPLA2-I) (2):
LOC100788345 LOC100818519

Lipid metabolism > lipid degradation > phospholipase activities > phospholipase A2 activities > phospholipase A2 (pPLA2-II) (12):
- LOC100812523 (patatin-like protein 3)
- LOC100802114 (patatin group A-3-like)
- Glyma.17G243900
- LOC100802647 (putative patatin-like phospholipase)
- LOC100783909 (patatin-like protein 2)
- LOC100799835 (patatin-like protein 2)
- Glyma.17G244100
- LOC100798783 (patatin-like protein 2)
- LOC100777122 (patatin-like protein 2)
- LOC100798569 (patatin-like protein 1)
- LOC100776229 (patatin-like protein 2)
- LOC100777639 (patatin-like protein 2)

Lipid metabolism > lipid degradation > phospholipase activities > phospholipase A2 activities > phospholipase A2 (pPLA2-III) (8):
- LOC100777557 (probable inactive patatin-like protein 9)
- LOC100795441 (probable inactive patatin-like protein 9)
- LOC100800037 (patatin-like protein 3)
- LOC100802299 (patatin-like protein 7)
- LOC100784729 (probable inactive patatin-like protein 9)
- LOC100815051 (patatin-like protein 6)
- LOC100806989 (probable inactive patatin-like protein 9)
- LOC100818727 (patatin-like protein 6)

Identifier: 5.7.2.2
Parent bin: Lipid metabolism > lipid degradation > phospholipase activities
Child terms with annotated genes: Lipid metabolism > lipid degradation > phospholipase activities > phospholipase A2 activities > phospholipase A2 (sPLA2) (5); Lipid metabolism > lipid degradation > phospholipase activities > phospholipase A2 activities > phospholipase A2 (pPLA2-I) (2); Lipid metabolism > lipid degradation > phospholipase activities > phospholipase A2 activities > phospholipase A2 (pPLA2-II) (12); Lipid metabolism > lipid degradation > phospholipase activities > phospholipase A2 activities > phospholipase A2 (pPLA2-III) (8)
